Organism: Eucalyptus grandis
Source: MapMan bin assignment (PLAZA 5.0)

Genes assigned to this bin (1):
- LOC104437937 (guanine nucleotide-binding protein alpha-1 subunit)

MapMan bin: Multi-process regulation > G-protein-dependent signalling > heterotrimeric G-protein complex > canonical component alpha (GPA)
Identifier: 27.9.2.1
Parent bin: Multi-process regulation > G-protein-dependent signalling > heterotrimeric G-protein complex
